Organism: Pedobacter frigoris. Proteins placed by automatic annotation (unreviewed entries).

Sub-pathway: UDP-alpha-D-glucuronate from UDP-alpha-D-glucose
Step 1 of 1: UDP-glucose 6-dehydrogenase (EC 1.1.1.22). Genes: FA047_20365 (A0A4U1CDB1)
  UDP-alpha-D-glucose + 2 NAD(+) + H2O = UDP-alpha-D-glucuronate + 2 NADH + 3 H(+) [RHEA:23596]

Pathway: UDP-alpha-D-glucuronate biosynthesis (nucleotide-sugar biosynthesis) in Pedobacter frigoris.
